Organism: Sinorhizobium sojae CCBAU 05684. Proteins placed by automatic annotation (unreviewed entries).

Sub-pathway: L-glutamate 5-semialdehyde from L-glutamate
Step 1 of 2: glutamate 5-kinase (EC 2.7.2.11). Genes: proB (SJ05684_c32130, A0A249PFQ3)
  L-glutamate + ATP = L-glutamyl 5-phosphate + ADP [RHEA:14877]
Step 2 of 2: glutamate-5-semialdehyde dehydrogenase (EC 1.2.1.41). Genes: proA (SJ05684_c32120, A0A249PFU1)
  L-glutamate 5-semialdehyde + phosphate + NADP(+) = L-glutamyl 5-phosphate + NADPH + H(+) [RHEA:19541]

Sub-pathway: L-proline from L-glutamate 5-semialdehyde
Step 1 of 1: pyrroline-5-carboxylate reductase (EC 1.5.1.2). Genes: proC (SJ05684_c23800, A0A249PCZ5), proC (SJ05684_b58220, A0A249PM87)
  L-proline + NAD(+) = (S)-1-pyrroline-5-carboxylate + NADH + 2 H(+) [RHEA:14105]
  L-proline + NADP(+) = (S)-1-pyrroline-5-carboxylate + NADPH + 2 H(+) [RHEA:14109]

Pathway: L-proline biosynthesis (amino-acid biosynthesis) in Sinorhizobium sojae CCBAU 05684.
